A KEGG organism pathway
Organism: Egretta garzetta (little egret) (Eukaryotes > Animals > Birds > other Neoaves)
Projected from a reference pathway through KEGG orthologs, so not all of it need apply to this organism.
Only part of this genome's gene assignments is listed here.

Reaction sequence 1
1) (6Z,9Z,12Z,15Z,18Z,21Z)-Tetracosahexaenoyl-CoA => (2E,6Z,9Z,12Z,15Z,18Z,21Z)-Tetracosaheptaenoyl-CoA. (6Z,9Z,12Z,15Z,18Z,21Z)-Tetracosahexaenoyl-CoA + Oxygen <=> (2E,6Z,9Z,12Z,15Z,18Z,21Z)-Tetracosaheptaenoyl-CoA + Hydrogen peroxide (R07934, EC 1.3.3.6). Catalysed by acyl-CoA oxidase: ACOX1 (104125311), ACOX3 (104130192).
2) (2E,6Z,9Z,12Z,15Z,18Z,21Z)-Tetracosaheptaenoyl-CoA => (3R,6Z,9Z,12Z,15Z,18Z,21Z)-3-Hydroxytetracosahexaenoyl-CoA. (3R,6Z,9Z,12Z,15Z,18Z,21Z)-3-Hydroxytetracosahexaenoyl-CoA <=> (2E,6Z,9Z,12Z,15Z,18Z,21Z)-Tetracosaheptaenoyl-CoA + H2O (R07935, EC 4.2.1.119). Catalysed by (3R)-3-hydroxyacyl-CoA dehydrogenase / 3a,7a,12a-trihydroxy-5b-cholest-24-enoyl-CoA hydratase / enoyl-CoA hydratase 2: HSD17B4 (104122491).
3) (3R,6Z,9Z,12Z,15Z,18Z,21Z)-3-Hydroxytetracosahexaenoyl-CoA => (6Z,9Z,12Z,15Z,18Z,21Z)-3-Oxotetracosahexaenoyl-CoA. (3R,6Z,9Z,12Z,15Z,18Z,21Z)-3-Hydroxytetracosahexaenoyl-CoA + NAD+ <=> (6Z,9Z,12Z,15Z,18Z,21Z)-3-Oxotetracosahexaenoyl-CoA + NADH + H+ (R07936, EC 1.1.1.-). Catalysed by (3R)-3-hydroxyacyl-CoA dehydrogenase / 3a,7a,12a-trihydroxy-5b-cholest-24-enoyl-CoA hydratase / enoyl-CoA hydratase 2: HSD17B4.
4) (6Z,9Z,12Z,15Z,18Z,21Z)-3-Oxotetracosahexaenoyl-CoA => (4Z,7Z,10Z,13Z,16Z,19Z)-Docosahexaenoyl-CoA. (4Z,7Z,10Z,13Z,16Z,19Z)-Docosahexaenoyl-CoA + Acetyl-CoA <=> CoA + (6Z,9Z,12Z,15Z,18Z,21Z)-3-Oxotetracosahexaenoyl-CoA (R07937, EC 2.3.1.16, 2.3.1.176). Catalysed by acetyl-CoA acyltransferase 1: ACAA1 (104130983); sterol carrier protein 2: SCP2 (104131500).
5) New starting compound: (6Z,9Z,12Z,15Z,18Z)-Tetracosapentaenoyl-CoA => (2E,6Z,9Z,12Z,15Z,18Z)-Tetracosahexaenoyl-CoA. (6Z,9Z,12Z,15Z,18Z)-Tetracosapentaenoyl-CoA + Oxygen <=> (2E,6Z,9Z,12Z,15Z,18Z)-Tetracosahexaenoyl-CoA + Hydrogen peroxide (R07950, EC 1.3.3.6). Catalysed by acyl-CoA oxidase: ACOX1, ACOX3.
6) (2E,6Z,9Z,12Z,15Z,18Z)-Tetracosahexaenoyl-CoA => (3R,6Z,9Z,12Z,15Z,18Z)-3-Hydroxytetracosapentaenoyl-CoA. (3R,6Z,9Z,12Z,15Z,18Z)-3-Hydroxytetracosapentaenoyl-CoA <=> (2E,6Z,9Z,12Z,15Z,18Z)-Tetracosahexaenoyl-CoA + H2O (R07951, EC 4.2.1.119). Catalysed by (3R)-3-hydroxyacyl-CoA dehydrogenase / 3a,7a,12a-trihydroxy-5b-cholest-24-enoyl-CoA hydratase / enoyl-CoA hydratase 2: HSD17B4.
7) (3R,6Z,9Z,12Z,15Z,18Z)-3-Hydroxytetracosapentaenoyl-CoA => (6Z,9Z,12Z,15Z,18Z)-3-Oxotetracosapentaenoyl-CoA. (3R,6Z,9Z,12Z,15Z,18Z)-3-Hydroxytetracosapentaenoyl-CoA + NAD+ <=> (6Z,9Z,12Z,15Z,18Z)-3-Oxotetracosapentaenoyl-CoA + NADH + H+ (R07952, EC 1.1.1.-). Catalysed by (3R)-3-hydroxyacyl-CoA dehydrogenase / 3a,7a,12a-trihydroxy-5b-cholest-24-enoyl-CoA hydratase / enoyl-CoA hydratase 2: HSD17B4.
8) (6Z,9Z,12Z,15Z,18Z)-3-Oxotetracosapentaenoyl-CoA => (4Z,7Z,10Z,13Z,16Z)-Docosapentaenoyl-CoA. (4Z,7Z,10Z,13Z,16Z)-Docosapentaenoyl-CoA + Acetyl-CoA <=> CoA + (6Z,9Z,12Z,15Z,18Z)-3-Oxotetracosapentaenoyl-CoA (R07953, EC 2.3.1.16, 2.3.1.176). Catalysed by acetyl-CoA acyltransferase 1: ACAA1; sterol carrier protein 2: SCP2.

Further reactions
  (4Z,7Z,10Z,13Z,16Z,19Z)-Docosahexaenoyl-CoA => (4Z,7Z,10Z,13Z,16Z,19Z)-Docosahexaenoic acid. (4Z,7Z,10Z,13Z,16Z,19Z)-Docosahexaenoyl-CoA + H2O <=> CoA + (4Z,7Z,10Z,13Z,16Z,19Z)-Docosahexaenoic acid (R08180, EC 3.1.2.2). Catalysed by acyl-coenzyme A thioesterase 1/2/4: 104127549, 104132279, 104132287.
  Palmitoyl-CoA => Hexadecanoic acid. Palmitoyl-CoA + H2O <=> CoA + Hexadecanoic acid (R01274, EC 3.1.2.2). Catalysed by acyl-coenzyme A thioesterase 1/2/4: 104127549, 104132279, 104132287; acyl-coenzyme A thioesterase 7: ACOT7 (104132040).
  Palmitoyl-CoA => 3-Oxostearoyl-CoA + CO2 + CoA. Malonyl-CoA + Palmitoyl-CoA <=> 3-Oxostearoyl-CoA + CoA + CO2 (R07758, EC 2.3.1.199). Catalysed by elongation of very long chain fatty acids protein 6: ELOVL6 (104135536).
  3-Oxostearoyl-CoA + NADPH + H+ => NADP+ + 3-Hydroxyoctadecanoyl-CoA. 3-Oxostearoyl-CoA + NADPH + H+ <=> 3-Hydroxyoctadecanoyl-CoA + NADP+ (R07759, EC 1.1.1.330). Catalysed by 17beta-estradiol 17-dehydrogenase / very-long-chain 3-oxoacyl-CoA reductase: HSD17B12 (104134096).
  3-Hydroxyoctadecanoyl-CoA => (2E)-Octadecenoyl-CoA. 3-Hydroxyoctadecanoyl-CoA <=> (2E)-Octadecenoyl-CoA + H2O (R07760, EC 4.2.1.134). Catalysed by very-long-chain (3R)-3-hydroxyacyl-CoA dehydratase: HACD2 (104128106), HACD4 (104128150), HACD3 (104133674), HACD1 (104135606).
  NADPH + H+ + (2E)-Octadecenoyl-CoA => Stearoyl-CoA. (2E)-Octadecenoyl-CoA + NADPH + H+ <=> Stearoyl-CoA + NADP+ (R07761, EC 1.3.1.93). Catalysed by very-long-chain enoyl-CoA reductase: TECR (104134018).
  Stearoyl-CoA => Oleoyl-CoA. Stearoyl-CoA + 2 Ferrocytochrome b5 + Oxygen + 2 H+ <=> Oleoyl-CoA + 2 Ferricytochrome b5 + 2 H2O (R02222, EC 1.14.19.1). Catalysed by stearoyl-CoA desaturase (Delta-9 desaturase): SCD (104129131), SCD5 (104133992).
  Oleoyl-CoA => (9Z)-Octadecenoic acid. Oleoyl-CoA + H2O <=> CoA + (9Z)-Octadecenoic acid (R08176, EC 3.1.2.2). Catalysed by acyl-coenzyme A thioesterase 1/2/4: 104127549, 104132279, 104132287; acyl-coenzyme A thioesterase 7: ACOT7.
  Linoleoyl-CoA => gamma-Linolenoyl-CoA. Linoleoyl-CoA + 2 Ferrocytochrome b5 + Oxygen + 2 H+ <=> gamma-Linolenoyl-CoA + 2 Ferricytochrome b5 + 2 H2O (R03814, EC 1.14.19.3). Catalysed by acyl-CoA 6-desaturase (Delta-6 desaturase): FADS2 (104122147).
  gamma-Linolenoyl-CoA => (6Z,9Z,12Z)-Octadecatrienoic acid. gamma-Linolenoyl-CoA + H2O <=> CoA + (6Z,9Z,12Z)-Octadecatrienoic acid (R08181, EC 3.1.2.2). Catalysed by acyl-coenzyme A thioesterase 1/2/4: 104127549, 104132279, 104132287; acyl-coenzyme A thioesterase 7: ACOT7.
  Linoleoyl-CoA => Linoleate. Linoleoyl-CoA + H2O <=> CoA + Linoleate (R08177, EC 3.1.2.2). Catalysed by acyl-coenzyme A thioesterase 1/2/4: 104127549, 104132279, 104132287; acyl-coenzyme A thioesterase 7: ACOT7.
  (9Z,12Z,15Z)-Octadecatrienoyl-CoA => (6Z,9Z,12Z,15Z)-Octadecatetraenoyl-CoA. (9Z,12Z,15Z)-Octadecatrienoyl-CoA + 2 Ferrocytochrome b5 + Oxygen + 2 H+ <=> (6Z,9Z,12Z,15Z)-Octadecatetraenoyl-CoA + 2 Ferricytochrome b5 + 2 H2O (R07933, EC 1.14.19.3). Catalysed by acyl-CoA 6-desaturase (Delta-6 desaturase): FADS2.
  (9Z,12Z,15Z)-Octadecatrienoyl-CoA => (9Z,12Z,15Z)-Octadecatrienoic acid. (9Z,12Z,15Z)-Octadecatrienoyl-CoA + H2O <=> CoA + (9Z,12Z,15Z)-Octadecatrienoic acid (R08178, EC 3.1.2.2). Catalysed by acyl-coenzyme A thioesterase 1/2/4: 104127549, 104132279, 104132287; acyl-coenzyme A thioesterase 7: ACOT7.
  Oleoyl-CoA => (6Z,9Z)-Octadecadienoyl-CoA. Oleoyl-CoA + 2 Ferrocytochrome b5 + Oxygen + 2 H+ <=> (6Z,9Z)-Octadecadienoyl-CoA + 2 Ferricytochrome b5 + 2 H2O (R12167, EC 1.14.19.3). Catalysed by acyl-CoA 6-desaturase (Delta-6 desaturase): FADS2.
  Stearoyl-CoA => Octadecanoic acid. Stearoyl-CoA + H2O <=> CoA + Octadecanoic acid (R08174, EC 3.1.2.2). Catalysed by acyl-coenzyme A thioesterase 1/2/4: 104127549, 104132279, 104132287; acyl-coenzyme A thioesterase 7: ACOT7.
  Eicosanoyl-CoA => Icosanoic acid. Eicosanoyl-CoA + H2O <=> CoA + Icosanoic acid (R08175, EC 3.1.2.2). Catalysed by acyl-coenzyme A thioesterase 1/2/4: 104127549, 104132279, 104132287.
  (9Z,12Z,15Z,18Z,21Z)-Tetracosapentaenoyl-CoA => (6Z,9Z,12Z,15Z,18Z,21Z)-Tetracosahexaenoyl-CoA. (9Z,12Z,15Z,18Z,21Z)-Tetracosapentaenoyl-CoA + 2 Ferrocytochrome b5 + Oxygen + 2 H+ <=> (6Z,9Z,12Z,15Z,18Z,21Z)-Tetracosahexaenoyl-CoA + 2 Ferricytochrome b5 + 2 H2O (R11110, EC 1.14.19.3). Catalysed by acyl-CoA 6-desaturase (Delta-6 desaturase): FADS2.
  (9Z,12Z,15Z,18Z)-Tetracosatetraenoyl-CoA => (6Z,9Z,12Z,15Z,18Z)-Tetracosapentaenoyl-CoA. (9Z,12Z,15Z,18Z)-Tetracosatetraenoyl-CoA + 2 Ferrocytochrome b5 + Oxygen + 2 H+ <=> (6Z,9Z,12Z,15Z,18Z)-Tetracosapentaenoyl-CoA + 2 Ferricytochrome b5 + 2 H2O (R11111, EC 1.14.19.3). Catalysed by acyl-CoA 6-desaturase (Delta-6 desaturase): FADS2.
  Icosenoyl-CoA => (8Z,11Z)-Icosadienoyl-CoA. Icosenoyl-CoA + 2 Ferrocytochrome b5 + Oxygen + 2 H+ <=> (8Z,11Z)-Icosadienoyl-CoA + 2 Ferricytochrome b5 + 2 H2O (R12168, EC 1.14.19.3). Catalysed by acyl-CoA 6-desaturase (Delta-6 desaturase): FADS2.
  (8Z,11Z)-Icosadienoyl-CoA => (5Z,8Z,11Z)-Icosatrienoyl-CoA. (8Z,11Z)-Icosadienoyl-CoA + 2 Ferrocytochrome b5 + Oxygen + 2 H+ <=> (5Z,8Z,11Z)-Icosatrienoyl-CoA + 2 Ferricytochrome b5 + 2 H2O (R12169, EC 1.14.19.44). Catalysed by acyl-CoA (8-3)-desaturase (Delta-5 desaturase): 104124680, 104124682, 104124699.
  (11Z,14Z,17Z)-Icosatrienoyl-CoA => (8Z,11Z,14Z,17Z)-Icosatetraenoyl-CoA. (11Z,14Z,17Z)-Icosatrienoyl-CoA + 2 Ferrocytochrome b5 + Oxygen + 2 H+ <=> (8Z,11Z,14Z,17Z)-Icosatetraenoyl-CoA + 2 Ferricytochrome b5 + 2 H2O (R12170, EC 1.14.19.3). Catalysed by acyl-CoA 6-desaturase (Delta-6 desaturase): FADS2.
  (8Z,11Z,14Z,17Z)-Icosatetraenoyl-CoA => (5Z,8Z,11Z,14Z,17Z)-Icosapentaenoyl-CoA. (8Z,11Z,14Z,17Z)-Icosatetraenoyl-CoA + 2 Ferrocytochrome b5 + Oxygen + 2 H+ <=> (5Z,8Z,11Z,14Z,17Z)-Icosapentaenoyl-CoA + 2 Ferricytochrome b5 + 2 H2O (R11060, EC 1.14.19.44). Catalysed by acyl-CoA (8-3)-desaturase (Delta-5 desaturase): 104124680, 104124682, 104124699.
  (5Z,8Z,11Z,14Z,17Z)-Icosapentaenoyl-CoA => (5Z,8Z,11Z,14Z,17Z)-Icosapentaenoic acid. (5Z,8Z,11Z,14Z,17Z)-Icosapentaenoyl-CoA + H2O <=> CoA + (5Z,8Z,11Z,14Z,17Z)-Icosapentaenoic acid (R08179, EC 3.1.2.2). Catalysed by acyl-coenzyme A thioesterase 1/2/4: 104127549, 104132279, 104132287.
  (11Z,14Z)-Icosadienoyl-CoA => 8,11,14-Eicosatrienoyl-CoA. (11Z,14Z)-Icosadienoyl-CoA + 2 Ferrocytochrome b5 + Oxygen + 2 H+ <=> 8,11,14-Eicosatrienoyl-CoA + 2 Ferricytochrome b5 + 2 H2O (R12171, EC 1.14.19.3). Catalysed by acyl-CoA 6-desaturase (Delta-6 desaturase): FADS2.
  8,11,14-Eicosatrienoyl-CoA => Dihomo-gamma-linolenate. 8,11,14-Eicosatrienoyl-CoA + H2O <=> CoA + Dihomo-gamma-linolenate (R08182, EC 3.1.2.2). Catalysed by acyl-coenzyme A thioesterase 1/2/4: 104127549, 104132279, 104132287.
  8,11,14-Eicosatrienoyl-CoA => Arachidonyl-CoA. 8,11,14-Eicosatrienoyl-CoA + 2 Ferrocytochrome b5 + Oxygen + 2 H+ <=> Arachidonyl-CoA + 2 Ferricytochrome b5 + 2 H2O (R11059, EC 1.14.19.44). Catalysed by acyl-CoA (8-3)-desaturase (Delta-5 desaturase): 104124680, 104124682, 104124699.
  Arachidonyl-CoA => Arachidonate. Arachidonyl-CoA + H2O <=> CoA + Arachidonate (R08183, EC 3.1.2.2). Catalysed by acyl-coenzyme A thioesterase 1/2/4: 104127549, 104132279, 104132287.
  Palmitoyl-CoA => Sapienoyl-CoA. Palmitoyl-CoA + 2 Ferrocytochrome b5 + Oxygen + 2 H+ <=> Sapienoyl-CoA + 2 Ferricytochrome b5 + 2 H2O (R12172, EC 1.14.19.3). Catalysed by acyl-CoA 6-desaturase (Delta-6 desaturase): FADS2.
  Palmitoyl-CoA => Palmitoleoyl-CoA. Palmitoyl-CoA + 2 Ferrocytochrome b5 + Oxygen + 2 H+ <=> Palmitoleoyl-CoA + 2 Ferricytochrome b5 + 2 H2O (R12173, EC 1.14.19.1). Catalysed by stearoyl-CoA desaturase (Delta-9 desaturase): SCD, SCD5.

Other genes on the map
  BAAT (104134405): bile acid-CoA:amino acid N-acyltransferase [K00659; EC 2.3.1.65, 3.1.2.27, 3.1.2.2]
  ELOVL2 (104124799): elongation of very long chain fatty acids protein 2 [K10205; EC 2.3.1.199]
  ELOVL5 (104126226): elongation of very long chain fatty acids protein 5 [K10244; EC 2.3.1.199]
  ELOVL1 (104125516): elongation of very long chain fatty acids protein 1 isoform X1 [K10247; EC 2.3.1.199]
  104124213: elongation of very long chain fatty acids protein 4-like [K10249; EC 2.3.1.199]
  ELOVL4 (104132758): elongation of very long chain fatty acids protein 4 [K10249; EC 2.3.1.199]
  ELOVL7 (104128372): elongation of very long chain fatty acids protein 7 [K10250; EC 2.3.1.199]

This pathway is Biosynthesis of unsaturated fatty acids - Egretta garzetta (little egret).
KEGG pathway egz01040
Class: Metabolism > Lipid metabolism

Modules complete in this genome
  Fatty acid elongation in endoplasmic reticulum (M00415)
  beta-Oxidation, peroxisome, VLCFA (M00861)
